Protein biosynthesis > ribosome biogenesis > rRNA biosynthesis > rRNA processing factor (IRP1)
Lotus japonicus, MapMan bin assignment (PLAZA 5.0)

Identifier: 17.1.1.4
Parent bin: Protein biosynthesis > ribosome biogenesis > rRNA biosynthesis

Genes assigned to this bin (2):
- Lj2g0022595
- Lj3g0009581
